One subsystem of EMBL GEMs Mycobacterium malmesburyense WCM 7299, a genome-scale metabolic model of Mycobacterium malmesburyense WCM 7299: 14 reactions and 14 genes.
The model file names no subsystems; reactions are grouped by the subsystem or pathway that their identifiers have in BiGG, VMH, KEGG or MetaCyc, so a group may be only a fragment of its pathway.

1. Glycolaldehyde dehydrogenase, EC 1.2.1.21
   Glycolaldehyde + H2O + Nicotinamide adenine dinucleotide -> Glycolate + 2 H+ + Nicotinamide adenine dinucleotide - reduced  (cytosol)
   Genes: WP_090341187.1 or WP_090345036.1

2. 2-amino-4-hydroxy-6-hydroxymethyldihydropteridine diphosphokinase
   ATP + 2 Amino 4 hydroxy 6 hydroxymethyl 7 8 dihydropteridine -> AMP + H+ + 2 Amino 4 hydroxy 6 hydroxymethyl 7 8 dihydropteridine diphosphate  (cytosol)
   Genes: WP_090345707.1

3. Dihydropteroate synthase, EC 2.5.1.15
   4-Aminobenzoate + 2 Amino 4 hydroxy 6 hydroxymethyl 7 8 dihydropteridine diphosphate -> Dihydropteroate + Diphosphate  (cytosol)
   Genes: WP_090345736.1 or WP_090346182.1

4. Dihydrofolate reductase
   7,8-Dihydrofolate + Nicotinamide adenine dinucleotide phosphate <-> Nicotinamide adenine dinucleotide phosphate - reduced + Folate  (cytosol)

5. Folate reductase, EC 1.5.1.3
   Nicotinamide adenine dinucleotide phosphate - reduced + Folate -> 7,8-Dihydrofolate + Nicotinamide adenine dinucleotide phosphate  (cytosol)
   Genes: WP_090344186.1

6. Aminomethyltransferase, EC 2.1.2.10
   5-Formyltetrahydrofolate + H+ -> H2O + 5,10-Methenyltetrahydrofolate  (cytosol)
   Genes: WP_090343003.1 or WP_090344309.1

7. Methenyltetrahydrofolate cyclohydrolase, EC 3.5.4.9
   H2O + 5,10-Methenyltetrahydrofolate <-> 10-Formyltetrahydrofolate + H+  (cytosol)
   Genes: WP_090345994.1

8. Formyltetrahydrofolate deformylase, EC 3.5.1.10
   10-Formyltetrahydrofolate + H2O -> Formate + H+ + 5,6,7,8-Tetrahydrofolate  (cytosol)
   Genes: WP_090340877.1

9. Glycine Cleavage System, EC 2.1.2.10
   Glycine + Nicotinamide adenine dinucleotide + 5,6,7,8-Tetrahydrofolate -> CO2 + 5,10-Methylenetetrahydrofolate + Nicotinamide adenine dinucleotide - reduced + Ammonium  (cytosol)
   Genes: WP_090342445.1

10. Methylenetetrahydrofolate dehydrogenase (NADP), EC 1.5.1.5
   5,10-Methylenetetrahydrofolate + Nicotinamide adenine dinucleotide phosphate <-> 5,10-Methenyltetrahydrofolate + Nicotinamide adenine dinucleotide phosphate - reduced  (cytosol)
   Genes: WP_090345994.1

11. Tetrahydrofolate aminomethyltransferase, EC 2.1.2.10
   H2O + 5,10-Methenyltetrahydrofolate -> 5-Formyltetrahydrofolate + H+  (cytosol)
   Genes: WP_090344710.1

12. 5 formethyltetrahydrofolate cyclo ligase, EC 6.3.3.2
   5-Formyltetrahydrofolate + ATP -> ADP + 5,10-Methenyltetrahydrofolate + Phosphate  (cytosol)
   Genes: WP_090343003.1

13. Methylenetetrahydrofolate dehydrogenase  NAD, EC 1.5.1.15
   5,10-Methylenetetrahydrofolate + Nicotinamide adenine dinucleotide -> 5,10-Methenyltetrahydrofolate + Nicotinamide adenine dinucleotide - reduced  (cytosol)
   Genes: WP_090339119.1 or WP_090345994.1

14. 5 10 methylenetetrahydrofolatereductase  NADPH, EC 1.5.1.20
   2 H+ + 5,10-Methylenetetrahydrofolate + Nicotinamide adenine dinucleotide phosphate - reduced -> 5-Methyltetrahydrofolate + Nicotinamide adenine dinucleotide phosphate  (cytosol)
   Genes: WP_090343330.1

Subsystem: Folate Metabolism